Galactose metabolism in Plasmodium yoelii yoelii 17XNL
Subsystem of Path2Models BMID000000141419, a genome-scale metabolic model of Plasmodium yoelii yoelii 17XNL. It holds 7 reactions and 3 genes.
The model assigns no subsystems; reactions are grouped by the KEGG pathway of their KEGG reaction, so a group may be only a fragment of its pathway. Arrows are two-way because the pipeline did not curate directions.

- alpha-D-glucose 6-phosphate(2-) ⇌ alpha-D-glucose 1-phosphate(2-) in the intracellular. alpha-D-Glucose 1-phosphate 1,6-phosphomutase (EC 5.4.2.10, 5.4.2.2, 5.4.2.5, 5.4.2.6, 5.4.2.8), encoded by PY_9_p3.
- H(+) + alpha-D-glucose 6-phosphate(2-) + ADP ⇌ ATP + alpha-D-glucose in the intracellular. ATP:alpha-D-glucose 6-phosphotransferase (EC 2.7.1.1, 2.7.1.2), encoded by PY02030.
- H2O + alpha-D-glucose 6-phosphate(2-) ⇌ phosphate + alpha-D-glucose in the intracellular. alpha-D-Glucose 6-phosphate phosphohydrolase (EC 3.1.3.9), encoded by PY02030.
- H(+) + D-tagatose 1,6-bisphosphate + ADP ⇌ ATP + D-tagatofuranose 6-phosphate(2-) in the intracellular. ATP:D-tagatose-6-phosphate 1-phosphotransferase (EC 2.7.1.11, 2.7.1.144, 2.7.1.145, 2.7.1.56), encoded by PY01321.
- 2 H(+) + D-tagatose 1,6-bisphosphate + CDP ⇌ CTP(3-) + D-tagatofuranose 6-phosphate(2-) in the intracellular. CTP:D-Tagatose 6-phosphate 1-phosphotransferase (EC 2.7.1.11), encoded by PY01321.
- 2 H(+) + D-tagatose 1,6-bisphosphate + UDP ⇌ UTP (3-) + D-tagatofuranose 6-phosphate(2-) in the intracellular. UTP:D-Tagatose 6-phosphate 1-phosphotransferase (EC 2.7.1.11), encoded by PY01321.
- 2 H(+) + D-tagatose 1,6-bisphosphate + IDP ⇌ ITP(3-) + D-tagatofuranose 6-phosphate(2-) in the intracellular. ITP:D-Tagatose 6-phosphate 1-phosphotransferase (EC 2.7.1.11), encoded by PY01321.